L-proline degradation into L-glutamate in Pseudothermotoga lettingae TMO

Class: Amino-acid degradation. Proteins placed by automatic annotation (unreviewed entries).

Sub-pathway: L-glutamate from L-proline
Step 2 of 2: L-glutamate gamma-semialdehyde dehydrogenase (EC 1.2.1.88). Genes: Tlet_1448 (A8F770)
  L-glutamate 5-semialdehyde + NAD(+) + H2O = L-glutamate + NADH + 2 H(+) [RHEA:30235]
